# Novobiocin biosynthesis - Leuconostoc citreum
KEGG pathway lci00401
Organism: Leuconostoc citreum (Prokaryotes > Bacteria > Bacilli > Leuconostoc)
Derived from the reference map by orthology, which does not show that the pathway is active here.
Class: Metabolism > Biosynthesis of other secondary metabolites

Reactions
- L-Tyrosine <=> 3-(4-Hydroxyphenyl)pyruvate. L-Tyrosine + 2-Oxoglutarate <=> 3-(4-Hydroxyphenyl)pyruvate + L-Glutamate (R00734, EC 2.6.1.9). Catalysed by histidinol-phosphate aminotransferase: hisC (LCK_01287).
- Prephenate => 3-(4-Hydroxyphenyl)pyruvate. Prephenate + NAD+ <=> 3-(4-Hydroxyphenyl)pyruvate + CO2 + NADH + H+ (R01728, EC 1.3.1.12). Catalysed by prephenate dehydrogenase: tyrA (LCK_00702).
